Organism: Ornithorhynchus anatinus. Proteins placed by automatic annotation (unreviewed entries).

Member: 17beta-estradiol 17-dehydrogenase (EC 1.1.1.62). Genes: HSD17B1 (A0A6I8N900)
  17beta-estradiol + NADP(+) = estrone + NADPH + H(+) [RHEA:24616]
  17beta-estradiol + NAD(+) = estrone + NADH + H(+) [RHEA:24612]

Pathway: estrogen biosynthesis (steroid biosynthesis) in Ornithorhynchus anatinus.
